Proline Metabolism (SMP0385705, PW394188)

Organism: Neisseria elongata subsp. glycolytica ATCC 29315
Category: Metabolite Pathway / Metabolic
Propagated by homology from SMP0000815

Summary
The creation of L-proline in E. coli starts with L-glutamic acid being phosphorylated through an ATP driven glutamate 5-kinase resulting in a L-glutamic acid 5-phosphate. This compound is then reduced through an NADPH driven gamma glutamyl phosphate reductase resulting in the release of a phosphate, an NADP and a L-glutamic gamma-semialdehyde. L-glutamic gamma-semialdehyde is dehydrated spontaneously, resulting in a release of water,hydrogen ion and 1-Pyrroline-5-carboxylic acid. The latter compound is reduced by an NADPH driven pyrroline-5-carboxylate reductase which is then reduced to L-proline. L-proline works as a repressor of the pyrroline-5-carboxylate reductase enzyme and glutamate 5-kinase. Three genetic loci, proA, proB and proC control the biosynthesis of L-proline in E. coli.The pathway begins with a reaction that is catalyzed by γ-glutamyl kinase, which is encoded by proB. Next, NADPH-dependent reduction of γ-glutamyl phosphate to glutamate-5-semialdehyde, occurs through catalyzation by glutamate-5-semialdehyde dehydrogenase, encoded by proA. Following this, both enzymes join together in a multimeric bi-functional enzyme complex called γ-glutamyl kinase-GP-reductase multienzyme complex. This formation is thought to protect the highly labile glutamyl phosphate from the antagonistic nucleophilic and aqueous environment found in the cell. Finally, NADPH-dependent pyrroline-5-carboxylate reductase encoded by proC catalyzes the reduction of pyrroline 5-carboxylate into L-proline. Proline is metabolized in E. coli by returning to the form of L-glutamate, which is then degraded to α-ketoglutarate,which serves as an intermediary of the TCA cycle. Interestingly enough, L-glutamate, the obligate intermediate of the proline degradation pathway, is not able to serve as an outright source of carbon and energy for E. coli, because the rate at which glutamate transport supplies exogenous glutamate is not adequate. The process by which proline is turned into L-glutamate starts with L-proline interacting with ubiquinone through a bifunctional protein putA resulting in an ubiquinol, a hydrogen ion and a 1-pyrroline-5-carboxylic acid. The latter compound is then hydrated spontaneously resulting in a L-glutamic gamma-semialdehyde. This compound is then processed by interacting with water through an NAD driven bifunctional protein putA resulting in a hydrogen ion, NADH and L-glutamic acid.

Reactions among these elements
1. L-Glutamic γ-semialdehyde <=> 1-Pyrroline-5-carboxylic acid
2. 1-Pyrroline-5-carboxylic acid + Hydrogen Ion + NADPH => NADP + L-Proline; enzyme: pyrroline-5-carboxylate reductase, Pyrroline-5-carboxylate reductase

Proteins
Gamma-glutamyl phosphate reductase; Pyrroline-5-carboxylate reductase; Glutamate 5-kinase; Amino acid ABC transporter; ABC transporter substrate-binding protein

Genes in the diagram
proA, proC, NEIELOOT_02122, proB, glnQ, NEIELOOT_02248, NEIELOOT_01973

Compounds and other labels in the diagram
1-Pyrroline-5-carboxylic acid; Adenosine diphosphate; Adenosine triphosphate; Hydrogen Ion; L-Glutamic acid; L-Glutamic acid 5-phosphate; L-Glutamic γ-semialdehyde; L-Proline; NAD; NADH; NADP; NADPH; Phosphate; Protein; Ubiquinol-1; Ubiquinone-1; Water